# Autophagy - animal - Leptopilina heterotoma
KEGG pathway lht04140
Organism: Leptopilina heterotoma (Eukaryotes > Animals > Insects > Hymenoptera)
The steps and any description are KEGG's general ones. This genome's genes are matched to them by orthology.
Only part of this genome's gene assignments is listed here.
Class: Cellular Processes > Transport and catabolism

## Interactions and regulation (reference wiring, genes placed by orthology)
- Key: -> activation, -| inhibition, => induced expression, =| repressed expression, --- binding, -+- dissociation, ..> indirect effect, -/- lost interaction, ... state change.
- 122499739 [INS] -> Ras85D/122498163 [MRAS] (indirect effect)
- Ras85D/122498163 [MRAS] -> Pdk1 (indirect effect)
- Pdk1 -> Akt (phosphorylation)
- Akt -| the complex of gig + Tsc1 (phosphorylation)
- the complex of gig + Tsc1 -| Rheb
- Rheb -> the complex of raptor + Tor + Lst8
- the complex of raptor + Tor + Lst8 -> Tap42; 122512578 [RPS6KB]/122512646 [RPS6KB]
- the complex of raptor + Tor + Lst8 -| Atg1; Atg13 (phosphorylation)
- Tap42 -> mts
- mts -| Atg1 (dephosphorylation)
- Atg1 -> Atg2; Atg13; Atg6; 122500399 [AMBRA1] (phosphorylation)
- Atg1 -> Atg14
- Atg1 --- Atg101
- Atg13 -> Atg9; Atg14; 122502577 [VMP1]
- Atg13 --- Atg101
- 122502577 [VMP1] -> Atg6
- Atg6 -> 122497604 [NRBF2]; Pi3K59F
- 122497604 [NRBF2] -> Pi3K59F
- Pi3K59F -> 1-Phosphatidyl-D-myo-inositol (phosphorylation)
- Atg14 -> 122497604 [NRBF2]
- Atg14 --- Atg6
- Atg2 --- Atg18a
- 122500399 [AMBRA1] -> Atg6 (phosphorylation)
- 122500399 [AMBRA1] -> 122501544 [TRAF6]
- 122501544 [TRAF6] -> Atg1 (ubiquitination)
- Pi3K92E/Pi3K21B -> Phosphatidylinositol-3,4,5-trisphosphate (phosphorylation)
- Phosphatidylinositol-3,4,5-trisphosphate -> Pdk1
- Pten -| Phosphatidylinositol-3,4,5-trisphosphate (dephosphorylation)
- Dsor1 -> rl (phosphorylation)
- rl -> the complex of gig + Tsc1 (phosphorylation)
- Rab8/Rab39 --- GDP
- Rab8/Rab39 --- GTP
- BNIP3 -| Rheb
- the complex of RagA-B + RagC-D -> the complex of raptor + Tor + Lst8
- Lst8 --- Tor
- Lkb1 -> AMPKalpha (phosphorylation)
- AMPKalpha -> the complex of gig + Tsc1 (phosphorylation)
- AMPKalpha -| raptor (phosphorylation)
- raptor --- Tor
- 122501508 [MAP3K7] -> AMPKalpha (phosphorylation)
- Pka-C1/122511219 [PKA] -| AMPKalpha; Atg1; Atg13; Atg8a/122497806 [MAP1LC] (phosphorylation)
- Itpr -| Atg6
- EndoB -> Atg9
- Ire1 -> bsk (indirect effect)
- Gcn2 -> eIF2alpha (phosphorylation)
- 122505490 [DAPK] -> Atg6 (phosphorylation)
- 122509694 [HMGB1] -> Atg6
- Vps15 -> Pi3K59F
- 122510506 [MTMR3_4] -| 1-Phosphatidyl-1D-myo-inositol 3-phosphate (dephosphorylation)
- 1-Phosphatidyl-1D-myo-inositol 3-phosphate -> Atg18a; 122498100 [ZFYVE1]
- Rubicon -| Pi3K59F (indirect effect)
- EDTP -| 1-Phosphatidyl-1D-myo-inositol 3-phosphate (dephosphorylation)
- Atg7 -> Atg12; Atg8a/122497806 [MAP1LC]
- Atg12 --- Atg5
- Atg10 -> Atg12
- the complex of Atg12 + Atg5 -> Atg3
- the complex of Atg12 + Atg5 -> Atg8a/122497806 [MAP1LC] (indirect effect)
- Atg3 -> Atg8a/122497806 [MAP1LC]
- Atg4a -> Atg8a/122497806 [MAP1LC]
- Phosphatidylethanolamine --- Atg8a/122497806 [MAP1LC]
- Atg8a/122497806 [MAP1LC] --- bchs
- bchs --- RpL40 group (RpL40, RpS27A, 122504867 [UBB_C], Ubi-p63E)
- Ykt6 --- Snap29
- Snap29 --- Syx7
- Atg8a/122497806 [MAP1LC] --- Epg5; Plekhm1; Vps11 group (Vps11, Vps16A, dor, car, Vps39, lt); Bruce; Grasp65
- Epg5 --- Rab7
- Vps11 group --- Rab7
- Plekhm1 --- Rab7

## Genes
- Pi3K59F (122500516): phosphatidylinositol 3-kinase catalytic subunit type 3 [K00914; EC 2.7.1.137]
- Pi3K92E (122508294): phosphatidylinositol 4,5-bisphosphate 3-kinase catalytic subunit delta isoform [K00922; EC 2.7.1.153]
- Pten (122507013): phosphatidylinositol 3,4,5-trisphosphate 3-phosphatase and dual-specificity protein phosphatase PTEN isoform X1 [K01110; EC 3.1.3.16, 3.1.3.48, 3.1.3.67]
- CtsL1 (122499044): procathepsin L [K01365; EC 3.4.22.15]
- cathD (122504304): lysosomal aspartic protease [K01379; EC 3.4.23.5]
- 122507322: lysosomal aspartic protease-like [K01379; EC 3.4.23.5]
- Pi3K21B (122509398): phosphoinositide-3-kinase regulatory subunit alpha/beta/delta [K02649]
- RpL40 (122506096): ubiquitin-60S ribosomal protein L40 [K02927]
- RpS27A (122502650): ubiquitin-40S ribosomal protein S27a [K02977]
- 122501544: TNF receptor-associated factor 5-like [K03175; EC 2.3.2.27]
- eIF2alpha (122504886): translation initiation factor 2 subunit 1 [K03237]
- Pka-C1 (122504325): cAMP-dependent protein kinase catalytic subunit 1 [K04345; EC 2.7.11.11]
- 122511219: cAMP-dependent protein kinase catalytic subunit 1-like [K04345; EC 2.7.11.11]
- Dsor1 (122498850): dual specificity mitogen-activated protein kinase kinase dSOR1 isoform X1 [K04368; EC 2.7.12.2]
- rl (122503165): mitogen-activated protein kinase 1 [K04371; EC 2.7.11.24]
- mts (122507018): serine\/threonine-protein phosphatase 2A catalytic subunit alpha isoform [K04382; EC 3.1.3.16]
- 122501508: mitogen-activated protein kinase kinase kinase 7-like [K04427; EC 2.7.11.25]
- bsk (122499323): stress-activated protein kinase JNK isoform X1 [K04440; EC 2.7.11.24]
- Akt (122501160): RAC-beta serine/threonine-protein kinase B [K04456; EC 2.7.11.1]
- 122499739: insulin [K04526]
- 122512578: ribosomal protein S6 kinase beta-1-like [K04688; EC 2.7.11.1]
- 122512646: ribosomal protein S6 kinase beta-1-like [K04688; EC 2.7.11.1]
- Itpr (122497972): inositol 1,4,5-triphosphate receptor type 1 [K04958]
- IKKepsilon (122505361): inhibitor of nuclear factor kappa-B kinase subunit epsilon [K05410; EC 2.7.11.10]
- Pdk1 (122508511): 3-phosphoinositide-dependent protein kinase 1 isoform X1 [K06276; EC 2.7.11.1]
- AMPKalpha (122507390): 5'-AMP-activated protein kinase catalytic subunit alpha-2-like isoform X1 [K07198; EC 2.7.11.31]
- Tor (122497588): serine/threonine-protein kinase mTOR isoform X1 [K07203; EC 2.7.11.1]
- raptor (122509296): regulatory associated protein of mTOR [K07204]
- Tsc1 (122511048): tuberous sclerosis 1 [K07206]
- gig (122508976): tuberous sclerosis 2 [K07207]
- Rheb (122505708): Ras homolog enriched in brain [K07208]
- Lkb1 (122499252): serine/threonine-protein kinase STK11 [K07298; EC 2.7.11.1]
- Ras85D (122497823): GTPase KRas [K07827]
- 122498163: Ras-related protein M-Ras [K07831]
- Rab1 (122508306): ras-related protein Rab-1A [K07874]
- Rab7 (122499055): ras-related protein rab7 [K07897; EC 3.6.5.2]
- Rab8 (122504438): ras-related protein Rab-8A isoform X1 [K07901]
- Rab39 (122511181): Ras-related protein Rab-39B [K07925]
- Lst8 (122500525): target of rapamycin complex subunit LST8 [K08266]
- Atg1 (122505267): serine/threonine-protein kinase unc-51 isoform X1 [K08269; EC 2.7.11.1]
- Atg13 (122502453): autophagy-related protein 13 [K08331]
- Vps15 (122498811): phosphoinositide 3-kinase regulatory subunit 4 isoform X1 [K08333; EC 2.7.11.1]
- Atg6 (122505929): beclin [K08334]
- Atg12 (122500155): autophagy protein 12-like [K08336]
- Atg7 (122500305): ubiquitin-like modifier-activating enzyme ATG7 [K08337]
- Atg5 (122500375): autophagy-related protein 5 [K08339]
- Atg8a (122506139): gamma-aminobutyric acid receptor-associated protein [K08341]
- Atg4a (122498871): cysteine protease ATG4B [K08342; EC 3.4.22.-]
- Atg3 (122499793): ubiquitin-like-conjugating enzyme ATG3 [K08343]
- Syx7 (122499208): syntaxin-7-like [K08488]
- Snap29 (122501109): synaptosomal-associated protein 29 [K08509]
- Ykt6 (122510844): synaptobrevin homolog YKT6 [K08516]
- Ubi-p63E (122502162): polyubiquitin-A [K08770]
- 122504867: polyubiquitin-B [K08770]
- 122505490: death-associated protein kinase 1-like isoform X1 [K08803; EC 2.7.11.1]
- Ire1 (122500222): serine/threonine-protein kinase/endoribonuclease IRE1 [K08852; EC 2.7.11.1, 3.1.26.-]
- 122497806: microtubule-associated protein 1 light chain [K10435]
- Bruce (122502563): baculoviral IAP repeat-containing protein 6 isoform X1 [K10586; EC 2.3.2.23]
- 122509694: high mobility group protein DSP1-like isoform X1 [K10802]
- EndoB (122510465): endophilin-B1 [K11248]
- BNIP3 (122505884): BCL2\/adenovirus E1B 19 kDa protein-interacting protein 3 [K15464]
- RagA-B (122509179): Ras-related GTP-binding protein A/B [K16185]
- RagC-D (122501510): Ras-related GTP-binding protein C/D [K16186]
- Gcn2 (122498270): eIF-2-alpha kinase GCN2 [K16196; EC 2.7.11.1]
- 122498100: zinc finger FYVE domain-containing protein 1 [K17603]
- Tap42 (122508622): immunoglobulin-binding protein 1 [K17606]
- Atg10 (122504577): ubiquitin-like-conjugating enzyme ATG10 [K17888]
- Atg14 (122508623): beclin 1-associated autophagy-related key regulator [K17889]
- Atg2 (122498423): autophagy-related protein 2 [K17906]
- Atg9 (122507183): autophagy-related protein 9 [K17907]
- Atg18a (122500237): autophagy-related protein 18 [K17908]
- 122500399: activating molecule in BECN1-regulated autophagy protein 1 [K17985]
- 122510506: myotubularin-related protein 3 [K18082; EC 3.1.3.48, 3.1.3.64, 3.1.3.95]
- EDTP (122509447): myotubularin-related protein 14 [K18086; EC 3.1.3.64, 3.1.3.95]
- Rubicon (122501216): run domain Beclin-1 interacting and cysteine-rich containing protein [K19330]
- Atg101 (122511665): autophagy-related protein 101 [K19730]
- Vps11 (122512591): vacuolar protein sorting-associated protein 11 [K20179]
- Vps16A (122500552): vacuolar protein sorting-associated protein 16 [K20180]
- dor (122509374): vacuolar protein sorting-associated protein 18 [K20181]
- car (122499743): vacuolar protein sorting-associated protein 33A [K20182]
- Vps39 (122501159): Vam6/Vps39-like protein vacuolar protein sorting-associated protein 39 [K20183]
- lt (122504001): vacuolar protein sorting-associated protein 41 [K20184]
- 122497604: nuclear receptor-binding factor 2 [K21246]
- 122502577: vacuole membrane protein 1 [K21248]
- bchs (122510833): WD repeat and FYVE domain-containing protein 3 [K22262]
- Plekhm1 (122512979): pleckstrin homology domain-containing family M member 1 [K23282]
- Epg5 (122500188): ectopic P granules protein 5 [K23883]
- Grasp65 (122504203): Golgi reassembly-stacking protein [K26797]
